Pathway: Steroid degradation - Allofrancisella heilbronnii W12-1067
KEGG pathway ahei00984
Organism: Allofrancisella heilbronnii W12-1067
Genes are placed on KEGG's reference pathway by orthology. The organism may not use every step.
Only part of this genome's gene assignments is listed here.
Class: Metabolism > Xenobiotics biodegradation and metabolism

## Reactions
  3-[(3aS,4S,5R,7aS)-5-Hydroxy-7a-methyl-1-oxooctahydro-1H-inden-4-yl]-3-oxopropanoyl-CoA => Acetyl-CoA + (3aS,4S,5R,7aS)-5-Hydroxy-7a-methyl-1-oxooctahydro-1H-indene-4-carboxyl-CoA. 3-[(3aS,4S,5R,7aS)-5-Hydroxy-7a-methyl-1-oxooctahydro-1H-inden-4-yl]-3-oxopropanoyl-CoA + CoA <=> (3aS,4S,5R,7aS)-5-Hydroxy-7a-methyl-1-oxooctahydro-1H-indene-4-carboxyl-CoA + Acetyl-CoA (R13479, EC 2.3.1.16). Catalysed by acetyl-CoA acyltransferase: FRA_02030.
  9-Carboxy-6-methyl-3,7-dioxononanoyl-CoA => Acetyl-CoA + 7-Carboxy-4-methyl-5-oxoheptanoyl-CoA. 9-Carboxy-6-methyl-3,7-dioxononanoyl-CoA + CoA <=> 7-Carboxy-4-methyl-5-oxoheptanoyl-CoA + Acetyl-CoA (R13483, EC 2.3.1.16). Catalysed by acetyl-CoA acyltransferase: FRA_02030.
  3,24-Dioxocholest-4-en-26-oyl-CoA => Propanoyl-CoA + 3-Oxochol-4-en-24-oyl-CoA. 3,24-Dioxocholest-4-en-26-oyl-CoA + CoA <=> 3-Oxochol-4-en-24-oyl-CoA + Propanoyl-CoA (R13467, EC 2.3.1.16). Catalysed by acetyl-CoA acyltransferase: FRA_02030.
  3,22-Dioxochol-4-en-24-oyl-CoA => Acetyl-CoA + 3-Oxopregnene-20-carboxyl-CoA. 3,22-Dioxochol-4-en-24-oyl-CoA + CoA <=> 3-Oxopregnene-20-carboxyl-CoA + Acetyl-CoA (R13471, EC 2.3.1.16). Catalysed by acetyl-CoA acyltransferase: FRA_02030.
